Organism: Cucumis sativus
Source: MapMan bin assignment (MapMan store resource 536)

Genes assigned to this bin (2):
- csav3_5g035600
- csav3_7g016240

MapMan bin: Protein modification > phosphorylation > CMGC protein kinase superfamily > CDK protein kinase families > protein kinase (CDKA)
Identifier: 18.4.3.1.1
Parent bin: Protein modification > phosphorylation > CMGC protein kinase superfamily > CDK protein kinase families
